Solute transport > carrier-mediated transport > VIT family
Punica granatum, MapMan bin assignment (PLAZA 5.0)

Identifier: 24.2.12
Parent bin: Solute transport > carrier-mediated transport
Child terms with annotated genes: Solute transport > carrier-mediated transport > VIT family > metal cation transporter (VIT) (3); Solute transport > carrier-mediated transport > VIT family > metal cation transporter (MEB) (2); Solute transport > carrier-mediated transport > VIT family > iron cation transporter (VTL) (6)

Solute transport > carrier-mediated transport > VIT family > metal cation transporter (VIT) (3):
PGR042G1113, PGR142G2609, PGR102G0637

Solute transport > carrier-mediated transport > VIT family > metal cation transporter (MEB) (2):
- PGR042G0866
- PGR042G3103

Solute transport > carrier-mediated transport > VIT family > iron cation transporter (VTL) (6):
PGR042G2994, PGR044G2523, PGR119G0229, PGR119G0407, PGR122G0005, PGR142G3226
